Coccomyxa subellipsoidea C-169: enzymatic reactions outside pathways, EC 3.2

Source: CsubellipsoideaCyc

Reactions:
- a β-D-galactoside + H2O => a non galactosylated galactose acceptor + D-galactopyranose (EC 3.2.1.23; 3.2.1.23-RXN)
   enzyme: β-galactosidase, encoded by 46340, 30362, 1093, 20201, 43553, 57119, 57118, 46851; evidence: computational
- β-L-arabinofuranosyl-(1→2)-β-L-arabinofuranose + H2O => 2 β-L-arabinofuranose (EC 3.2.1.185; RXN-14089)
   enzyme: β-L-arabinofuranosidase, encoded by 13878; evidence: computational
- a glycogen + H2O => a glycogen + D-glucopyranose (EC 3.2.1.3; 3.2.1.3-RXN)
   enzyme: Glucan 1,4-alpha-glucosidase, encoded by 67495, 47771; evidence: computational
- a 1,3-α-D-glucan + H2O => a 1,3-α-D-glucan + D-glucopyranose (EC 3.2.1.84; 3.2.1.84-RXN)
   enzyme: Glucan 1,3-alpha-glucosidase, encoded by 67320; evidence: computational
- an α-D-galactoside + H2O => α-D-galactose + a non galactosylated galactose acceptor (EC 3.2.1.22; RXN-12088)
   enzyme: α-galactosidase, encoded by 16109, 16143, 45472, 27646, 17318; evidence: computational
- a α-D-mannosyl-(1->6)-β-D-mannosyl-(1->4)-N-acetyl-β-D-glucosaminyl-(1->4)-N-acetyl-β-D-glucosaminyl-[glycoprotein] + H2O => an N-acetyl-β-D-glucosaminyl-(1->4)-N-acetyl-β-D-glucosaminyl-[glycoprotein] + α1,6-D mannobiose (EC 3.2.1.152; 3.2.1.152-RXN)
   enzyme: Mannosylglycoprotein endo-beta-mannosidase, encoded by 28678; evidence: computational
- α,α-trehalose + H2O => β-D-glucopyranose + α-D-glucopyranose (EC 3.2.1.28; TREHALA-RXN)
   enzyme: trehalase, encoded by 37140; evidence: computational
- S-methyl-5'-thioadenosine + H2O => S-methyl-5-thio-D-ribose + adenine (EC 3.2.2.16; METHYLTHIOADENOSINE-NUCLEOSIDASE-RXN)
   enzyme: 5'-methylthioadenosine nucleosidase, encoded by 19401; evidence: computational
- Glc3Man9GlcNAc2 + H2O => Glc2Man9GlcNAc2 + D-glucopyranose (EC 3.2.1.106; 3.2.1.106-RXN)
   enzyme: mannosyl-oligosaccharide glucosidase, encoded by 65044; evidence: computational
- a (mannosyl)9-(N-acetylglucosaminyl)2 + H2O => a (mannosyl)8-(N-acetylglucosaminyl)2 + D-mannose (EC 3.2.1.113; 3.2.1.113-RXN)
   enzyme: Mannosyl-oligosaccharide 1,2-alpha-mannosidase, encoded by 48568, 28682, 20175, 37668; evidence: computational
- a large-branched glucan + n H2O => n+1 long-linear α-D-glucan (EC 3.2.1.41; RXN-1824)
   enzyme: pullulanase, encoded by 15584; evidence: computational
- chitin + H2O => 2 chitodextrin (EC 3.2.1.14; 3.2.1.14-RXN)
   enzyme: endochitinase, encoded by 16385, 41573, 44193; evidence: computational
- pullulan + n H2O => n+1 maltotriose (EC 3.2.1.41; RXN-12302)
   enzyme: Pullulanase, encoded by 15584; evidence: computational
- a glycopeptide-D-mannosyl-N4-(N-acetyl-D-glucosaminyl)2-asparagine + H2O => N-acetyl-D-glucosamine-asparagine + a glycopeptide-D-mannosyl-N4-N-acetyl-D-glucosamine (EC 3.2.1.96; 3.2.1.96-RXN)
   enzyme: Mannosyl-glycoprotein endo-beta-N-acetylglucosaminidase, encoded by 18686; evidence: computational
- λ-carrageenan + n H2O => n neo-λ-carrahexaose + n neo-λ-carratetraose (EC 3.2.1.162; 3.2.1.162-RXN)
   enzyme: λ-carrageenase, encoded by 65762; evidence: computational
- a (1,4)-β-D-mannan + H2O => 2 β-(1,4)-mannan oligosaccharide (EC 3.2.1.78; 3.2.1.78-RXN)
   enzyme: mannanase, encoded by 55731, 58878, 41428, 52258, 44382, 13500, 53449, 64306, 15802, 48074, 46774, 48791, 67382, 49277, 31812, 56572, 11448; evidence: computational
- cellulose + H2O => 2 cellodextrin (EC 3.2.1.4; RXN-2043)
   enzyme: endo-1,4-D-glucanase, encoded by 45133, 14218, 44181, 40400, 49274, 63419, 63418, 66267, 68186, 41138, 44180, 40396, 59785, 66819, 46570, 61296, 60056, 41950, 45437, 42818; evidence: computational
- neo-λ-carrahexaose + H2O => neo-λ-carratetraose + neo-λ-carrabiose (EC 3.2.1.162; RXN-12428)
   enzyme: neo-λ-carrahexaose hydrolase, encoded by 65762; evidence: computational
- a (1,5)-α-L-arabinan + n H2O => n α-L-arabinofuranose (EC 3.2.1.55; 3.2.1.55-RXN)
   enzyme: αN-arabinofuranosidase, encoded by 56387, 56386, 31111, 4217, 42817; evidence: computational
- a (1->4)-β-D-xylan oligosaccharide + n H2O => n β-D-xylopyranose (EC 3.2.1.37; 3.2.1.37-RXN)
   enzyme: 1,4-β-xylosidase, encoded by 56386, 31111, 4217; evidence: computational
- a xylan + n H2O => n α-D-xylopyranose (EC 3.2.1.177; RXN0-5001)
   enzyme: xylan α-xylosidase, encoded by 64142, 31111; evidence: computational
- isoprimeverose + H2O => D-glucopyranose + α-D-xylopyranose (EC 3.2.1.177; RXN-12402)
   enzyme: isoprimeverose α-xylosidase, encoded by 64142; evidence: computational
- H2O + a purine ribonucleoside => D-ribofuranose + a purine base (EC 3.2.2.1; PURINE-NUCLEOSIDASE-RXN)
   enzyme: purine nucleosidase, encoded by 65127; evidence: computational
- a (1→4)-α-D-glucan + H2O => a (1→4)-α-D-glucan + β-maltose (EC 3.2.1.2; RXN-1827)
   enzyme: beta-amylase, encoded by 27423, 20858, 65989, 21624; evidence: computational
- an oligosaccharide with β-1,3-linked-galactose + H2O => an oligosaccharide with β-1,3-linked-galactose + D-galactopyranose (EC 3.2.1.145; 3.2.1.145-RXN)
   enzyme: Galactan 1,3-beta-galactosidase, encoded by 19565, 19551; evidence: computational
- a β-D-glucuronide + H2O => D-glucopyranuronate + an alcohol (EC 3.2.1.31; BETA-GLUCURONID-RXN)
   enzyme: β-D-glucuronidase, encoded by 44687, 67952, 56950, 58627; evidence: computational
- a pyrimidine nucleoside + H2O + H+ => a pyrimidine base + D-ribofuranose (EC 3.2.2.8; RIBOSYLPYRIMIDINE-NUCLEOSIDASE-RXN)
   enzyme: ribosylpyrimidine nucleosidase, encoded by 63071; evidence: computational
- a 1,3-β-D-glucan + H2O => a 1,3-β-D-glucan + D-glucopyranose (EC 3.2.1.39; 3.2.1.39-RXN)
   enzyme: Glucan endo-1,3-beta-D-glucosidase, encoded by 43838; evidence: computational
- an N-acetyl-β-D-hexosaminide + H2O => an N-acetyl-β-D-hexosamine + an alcohol (EC 3.2.1.52; 3.2.1.52-RXN)
   enzyme: β-N-acetylglucosaminidase, encoded by 36427, 39226; evidence: computational
- N,N',N''-triacetylchitotriose + H2O => N,N'-diacetylchitobiose + N-acetyl-D-glucosamine (EC 3.2.1.52; RXN-12626)
   enzyme: chitotriose β-N-acetylglucosaminidase, encoded by 39226; evidence: computational
- a (1→6)-α-D-glucan + H2O => a (1→6)-α-D-glucan + maltose (EC 3.2.1.68; 3.2.1.68-RXN)
   enzyme: Isoamylase, encoded by 25887, 65241; evidence: computational
- a homogalacturonan + H2O => a homogalacturonan + a homogalacturonan (EC 3.2.1.15; RXN-2103)
   enzyme: endopolygalacturonase, encoded by 40892; evidence: computational
- core 6 + H2O => N-acetyl-α-D-galactosamine + a Tn antigen (EC 3.2.1.49; 3.2.1.49-RXN)
   enzyme: α-N-acetylgalactosaminidase, encoded by 4078; evidence: computational
- a (1→4)-α-D-glucan + H2O => a (1→4)-α-D-glucan + D-glucopyranose (EC 3.2.1.20; MALTODEXGLUCOSID-RXN)
   enzyme: maltodextrin glucosidase, encoded by 53571, 64412, 56560, 65044, 21230, 928; evidence: computational
- a (1→4)-α-D-glucan + n H2O => a (1→4)-α-D-glucan + maltohexaose (EC 3.2.1.1; RXN0-5181)
   enzyme: α-amylase, encoded by 17342, 47893, 19451; evidence: computational
- a long-linear α-D-glucan + n H2O => a linear malto-oligosaccharide (EC 3.2.1; RXN-1825)
   enzyme: 1,4-α-D-glucan glucanohydrolase, encoded by 17342, 47893, 19451; evidence: computational
- α-D-Kdo-(2→4)-α-D-Kdo-(2→6)-lipid A + H2O <=> 3-deoxy-α-D-manno-octulosonate + Kdo-lipid A (EC 3.2.1; RXN-11916)
   enzyme: 3-deoxy-D-manno-octulosonate hydrolase, encoded by 46628; evidence: computational
- starch + H2O => maltose + glucose (EC 3.2.1.1; 3.2.1.1-RXN)
   enzyme: Alpha-amylase, encoded by 17342, 28437, 40602, 65989, 47893, 19451; evidence: computational
- a maltooligosyl-trehalose + H2O <=> a maltodextrin + α,α-trehalose (EC 3.2.1.141; 3.2.1.141-RXN)
   enzyme: maltooligosyl-trehalose trehalohydrolase, encoded by 17342, 47893, 19451; evidence: computational
- a (1→4)-α-D-glucan + n H2O => n (1→4)-α-D-glucan (EC 3.2.1.1; ALPHA-AMYL-RXN)
   enzyme: α-amylase, encoded by 17342, 28437, 40602, 65989, 47893, 19451; evidence: computational
- a β-D-fructofuranoside + H2O => β-D-fructofuranose + a glycoside (EC 3.2.1.26; RXN-9985)
   enzyme: Beta-fructofuranosidase, encoded by 27048, 67413, 11333; evidence: computational
- starch + n H2O => a large-branched glucan (EC 3.2.1.1; RXN-1823)
   enzyme: starch glucanohydrolase, encoded by 17342, 28437, 40602, 65989, 47893, 19451; evidence: computational
- baicalin + H2O => baicalein + D-glucopyranuronate (EC 3.2.1.167; RXN-11760)
   enzyme: baicalin β-D-glucuronidase, encoded by 44686; evidence: computational
- sucrose 6G-phosphate + H2O => β-D-glucose 6-phosphate + β-D-fructofuranose (EC 3.2.1; 3.2.1.26-RXN)
   enzyme: 6-phospho-β-fructofuranosidase, encoded by 67413; evidence: computational
- an oligoglycosyl-(1→4)-β-D-glucosylceramide + H2O => an oligoglycosylglucose + a ceramide (EC 3.2.1.123; ENDOGLYCOSYLCERAMIDASE-RXN)
   enzyme: endoglycoceramidase, encoded by 68001; evidence: computational
- a β-D glucoside + H2O => a non glucosylated D-glucose acceptor + D-glucopyranose (EC 3.2.1.21; 3.2.1.21-RXN)
   enzyme: β-D-glucoside glucohydrolase, encoded by 14634, 14573, 40915, 39258, 14587, 48862, 55632, 38560; evidence: computational
- an α-D-mannoside + H2O => α-D-mannopyranose + a non glycosylated sugar acceptor (EC 3.2.1.24; 3.2.1.24-RXN)
   enzyme: Alpha-mannosidase 2, encoded by 16286; evidence: computational
- a peptidoglycan + H2O => a N-acetylmuramoyl-pentapeptide-diphosphoundecaprenol + N-acetyl-D-glucosamine (EC 3.2.1.17; 3.2.1.17-RXN)
   enzyme: lysozyme, encoded by 12587; evidence: computational
- a β-D-mannoside + H2O => β-D-mannopyranose + a non glycosylated sugar acceptor (EC 3.2.1.25; 3.2.1.25-RXN)
   enzyme: exoglycosidase, encoded by 67236; evidence: computational
- an N-acetyl-α-D-glucosaminide + H2O => N-acetyl-α-D-glucosamine + a non glycosylated sugar acceptor (EC 3.2.1.50; 3.2.1.50-RXN)
   enzyme: Alpha-N-acetylglucosaminidase, encoded by 37819; evidence: computational
